Organism: Glycine max
Source: MapMan bin assignment (PLAZA 5.0)

Genes assigned to this bin (6):
LOC100037470, LOC100037471, LOC100499960, LOC100796355, LOC100814374, PDIS-2

MapMan bin: Protein modification > cysteine disulfide formation > endoplasmic reticulum > protein disulfide isomerase (PDI-A)
Identifier: 18.12.1.5
Parent bin: Protein modification > cysteine disulfide formation > endoplasmic reticulum
